A KEGG organism pathway
Organism: Lagopus muta (rock ptarmigan) (Eukaryotes > Animals > Birds > Galliformes)
Derived from the reference map by orthology, which does not show that the pathway is active here.

Reaction sequence 1
1. alpha-D-Glucose => alpha-D-Glucose 6-phosphate. ATP + alpha-D-Glucose <=> ADP + alpha-D-Glucose 6-phosphate (R01786, EC 2.7.1.1, 2.7.1.2). Catalysed by hexokinase: 125685178, 125693566, 125693658, HK3 (125700113); glucokinase: GCK (125685174). Alternatively: alpha-D-Glucose + ADP <=> alpha-D-Glucose 6-phosphate + AMP (R09085, EC 2.7.1.147). Catalysed by ADP-dependent glucokinase: ADPGK (125698170).
2. alpha-D-Glucose 6-phosphate <=> D-Fructose 6-phosphate (R13199, EC 5.3.1.9). Catalysed by glucose-6-phosphate isomerase: GPI (125699281).
3. D-Fructose 6-phosphate => D-Fructose 1,6-bisphosphate. ATP + D-Fructose 6-phosphate <=> ADP + D-Fructose 1,6-bisphosphate (R00756, EC 2.7.1.11). Catalysed by 6-phosphofructokinase 1: PFKP (125696454), PFKL (125697314), PFKM (125685496).
4. D-Fructose 1,6-bisphosphate <=> Glycerone phosphate + D-Glyceraldehyde 3-phosphate (R01068, EC 4.1.2.13). Catalysed by fructose-bisphosphate aldolase, class I: ALDOC (125702945), ALDOB (125687337).
5. Glycerone phosphate <=> D-Glyceraldehyde 3-phosphate. D-Glyceraldehyde 3-phosphate <=> Glycerone phosphate (R01015, EC 5.3.1.1). Catalysed by triosephosphate isomerase (TIM): TPI1 (125685340).
6. D-Glyceraldehyde 3-phosphate <=> 3-Phospho-D-glyceroyl phosphate. D-Glyceraldehyde 3-phosphate + Orthophosphate + NAD+ <=> 3-Phospho-D-glyceroyl phosphate + NADH + H+ (R01061, EC 1.2.1.12). Catalysed by glyceraldehyde 3-phosphate dehydrogenase (phosphorylating): GAPDH (125685686).
7. 3-Phospho-D-glyceroyl phosphate <=> 3-Phospho-D-glycerate. ATP + 3-Phospho-D-glycerate <=> ADP + 3-Phospho-D-glyceroyl phosphate (R01512, EC 2.7.2.3). Catalysed by phosphoglycerate kinase: PGK1 (125699977).
8. 3-Phospho-D-glycerate <=> 2-Phospho-D-glycerate. 2-Phospho-D-glycerate <=> 3-Phospho-D-glycerate (R01518, EC 5.4.2.11). Catalysed by 2,3-bisphosphoglycerate-dependent phosphoglycerate mutase: PGAM1 (125693662); bisphosphoglycerate/phosphoglycerate mutase: BPGM (125703131).
9. 2-Phospho-D-glycerate <=> Phosphoenolpyruvate. 2-Phospho-D-glycerate <=> Phosphoenolpyruvate + H2O (R00658, EC 4.2.1.11). Catalysed by enolase 1/2/3: ENO1 (125703323), ENO2 (125685287); enolase 4: ENO4 (125693317).
10. Phosphoenolpyruvate => Pyruvate. ATP + Pyruvate <=> ADP + Phosphoenolpyruvate (R00200, EC 2.7.1.40). Catalysed by pyruvate kinase: PKM (125698168).

Reaction sequence 2
1. Oxaloacetate => Phosphoenolpyruvate. GTP + Oxaloacetate <=> GDP + Phosphoenolpyruvate + CO2 (R00431, EC 4.1.1.32). Catalysed by phosphoenolpyruvate carboxykinase (GTP): PCK1 (125701277). Alternatively: ITP + Oxaloacetate <=> IDP + Phosphoenolpyruvate + CO2 (R00726, EC 4.1.1.32). Catalysed by phosphoenolpyruvate carboxykinase (GTP): PCK1.
2. Phosphoenolpyruvate <=> 2-Phospho-D-glycerate. Reaction R00658 (ENO1, ENO2, ENO4), as in step 9 of reaction sequence 1.
3. 2-Phospho-D-glycerate <=> 3-Phospho-D-glycerate. Reaction R01518 (PGAM1, BPGM), as in step 8 of reaction sequence 1.
4. 3-Phospho-D-glycerate <=> 3-Phospho-D-glyceroyl phosphate. Reaction R01512 (PGK1), as in step 7 of reaction sequence 1.
5. 3-Phospho-D-glyceroyl phosphate <=> D-Glyceraldehyde 3-phosphate. Reaction R01061 (GAPDH), as in step 6 of reaction sequence 1.
6. D-Glyceraldehyde 3-phosphate <=> Glycerone phosphate. Reaction R01015 (TPI1), as in step 5 of reaction sequence 1.
7. Glycerone phosphate + D-Glyceraldehyde 3-phosphate <=> D-Fructose 1,6-bisphosphate. Reaction R01068 (ALDOC, ALDOB), as in step 4 of reaction sequence 1.
8. D-Fructose 1,6-bisphosphate => D-Fructose 6-phosphate. D-Fructose 1,6-bisphosphate + H2O <=> D-Fructose 6-phosphate + Orthophosphate (R00762, EC 3.1.3.11). Catalysed by fructose-1,6-bisphosphatase I: 125687237, 125687241.

Reaction sequence 3
1. Pyruvate + Thiamin diphosphate => 2-(alpha-Hydroxyethyl)thiamine diphosphate. Pyruvate + Thiamin diphosphate <=> 2-(alpha-Hydroxyethyl)thiamine diphosphate + CO2 (R00014, EC 1.2.4.1). Catalysed by pyruvate dehydrogenase E1 component subunit alpha: PDHA1 (125689421); pyruvate dehydrogenase E1 component subunit beta: PDHB (125698951).
2. 2-(alpha-Hydroxyethyl)thiamine diphosphate + Enzyme N6-(lipoyl)lysine <=> [Dihydrolipoyllysine-residue acetyltransferase] S-acetyldihydrolipoyllysine + Thiamin diphosphate (R03270, EC 1.2.4.1). Catalysed by pyruvate dehydrogenase E1 component subunit alpha: PDHA1; pyruvate dehydrogenase E1 component subunit beta: PDHB.
3. [Dihydrolipoyllysine-residue acetyltransferase] S-acetyldihydrolipoyllysine <=> Acetyl-CoA + Enzyme N6-(dihydrolipoyl)lysine. Acetyl-CoA + Enzyme N6-(dihydrolipoyl)lysine <=> CoA + [Dihydrolipoyllysine-residue acetyltransferase] S-acetyldihydrolipoyllysine (R02569, EC 2.3.1.12). Catalysed by pyruvate dehydrogenase E2 component (dihydrolipoyllysine-residue acetyltransferase): DLAT (125703545).
* Alternative to steps 1-3: Pyruvate => Acetyl-CoA. Pyruvate + CoA + NAD+ <=> Acetyl-CoA + CO2 + NADH + H+ (R00209, EC 1.2.1.104). Catalysed by pyruvate dehydrogenase E1 component subunit alpha: PDHA1; pyruvate dehydrogenase E1 component subunit beta: PDHB; dihydrolipoyl dehydrogenase: DLD (125693561); pyruvate dehydrogenase E2 component (dihydrolipoyllysine-residue acetyltransferase): DLAT.
4. Enzyme N6-(dihydrolipoyl)lysine <=> Enzyme N6-(lipoyl)lysine. Enzyme N6-(dihydrolipoyl)lysine + NAD+ <=> Enzyme N6-(lipoyl)lysine + NADH + H+ (R07618, EC 1.8.1.4). Catalysed by dihydrolipoyl dehydrogenase: DLD.

Further reactions
* alpha-D-Glucose <=> beta-D-Glucose (R01602, EC 5.1.3.3). Catalysed by aldose 1-epimerase: GALM (125689263).
* beta-D-Glucose => beta-D-Glucose 6-phosphate. ATP + beta-D-Glucose <=> ADP + beta-D-Glucose 6-phosphate (R01600, EC 2.7.1.1, 2.7.1.2). Catalysed by hexokinase: 125685178, 125693566, 125693658, HK3; glucokinase: GCK.
* beta-D-Glucose <=> beta-D-Glucose 6-phosphate. beta-D-Glucose + ADP <=> beta-D-Glucose 6-phosphate + AMP (R09086, EC 2.7.1.147). Catalysed by ADP-dependent glucokinase: ADPGK.
* alpha-D-Glucose 6-phosphate => alpha-D-Glucose. alpha-D-Glucose 6-phosphate + H2O <=> alpha-D-Glucose + Orthophosphate (R01788, EC 3.1.3.9). Catalysed by glucose-6-phosphatase: G6PC2 (125697061), G6PC1 (125684716).
* alpha-D-Glucose 6-phosphate <=> beta-D-Glucose 6-phosphate (R02739, EC 5.3.1.9). Catalysed by glucose-6-phosphate isomerase: GPI.
* alpha-D-Glucose 6-phosphate <=> beta-D-Fructose 6-phosphate (R02740, EC 5.3.1.9). Catalysed by glucose-6-phosphate isomerase: GPI.
* 3-Phospho-D-glyceroyl phosphate <=> 2,3-Bisphospho-D-glycerate (R01662, EC 5.4.2.4). Catalysed by bisphosphoglycerate/phosphoglycerate mutase: BPGM.
* 2,3-Bisphospho-D-glycerate <=> 3-Phospho-D-glycerate. 2,3-Bisphospho-D-glycerate + Protein histidine <=> 3-Phospho-D-glycerate + Protein N(tau)-phospho-L-histidine (R01516, EC 5.4.2.11). Catalysed by bisphosphoglycerate/phosphoglycerate mutase: BPGM.
* 2,3-Bisphospho-D-glycerate => 2-Phospho-D-glycerate. 2,3-Bisphospho-D-glycerate + H2O <=> 2-Phospho-D-glycerate + Orthophosphate (R09532, EC 3.1.3.80). Catalysed by multiple inositol-polyphosphate phosphatase / 2,3-bisphosphoglycerate 3-phosphatase: MINPP1 (125693105).
* Acetate => Acetyl-CoA. ATP + Acetate + CoA <=> AMP + Diphosphate + Acetyl-CoA (R00235, EC 6.2.1.1). Catalysed by acetyl-CoA synthetase: ACSS1 (125689492), 125694607, ACSS2 (125701349).
* Acetaldehyde <=> Acetate. Acetaldehyde + NAD+ + H2O <=> Acetate + NADH + H+ (R00710, EC 1.2.1.3). Catalysed by aldehyde dehydrogenase (NAD+): ALDH2 (125701612), ALDH3A2 (125702995); aldehyde dehydrogenase family 9 member A1: ALDH9A1 (125693339); aldehyde dehydrogenase family 7 member A1: ALDH7A1 (125687178).
* Acetaldehyde <=> Acetate. Acetaldehyde + NADP+ + H2O <=> Acetate + NADPH + H+ (R00711, EC 1.2.1.5). Catalysed by aldehyde dehydrogenase (NAD(P)+): 125695315, 125695317, 125695318.
* (S)-Lactate <=> Pyruvate. (S)-Lactate + NAD+ <=> Pyruvate + NADH + H+ (R00703, EC 1.1.1.27). Catalysed by L-lactate dehydrogenase: LDHB (125702794), 125694770.
* Ethanol <=> Acetaldehyde. Ethanol + NADP+ <=> Acetaldehyde + NADPH + H+ (R00746, EC 1.1.1.2). Catalysed by alcohol dehydrogenase (NADP+): AKR1A1 (125693288).
* Ethanol <=> Acetaldehyde. Ethanol + NAD+ <=> Acetaldehyde + NADH + H+ (R00754, EC 1.1.1.1). Catalysed by S-(hydroxymethyl)glutathione dehydrogenase / alcohol dehydrogenase: 125691662; alcohol dehydrogenase 1/7: 125691657, 125691659, 125691660, 125691663.
* D-Glucose 1-phosphate <=> alpha-D-Glucose 6-phosphate (R00959, EC 5.4.2.2). Catalysed by phosphoglucomutase: PGM1 (125693052); phosphoglucomutase / phosphopentomutase: PGM2 (125692216).

Compounds on the reference map, across all species
Pyruvate; Acetyl-CoA; D-Glucose; Acetate; Oxaloacetate; Thiamin diphosphate; Phosphoenolpyruvate; Acetaldehyde; D-Fructose 6-phosphate; D-Glucose 1-phosphate; Glycerone phosphate; D-Glyceraldehyde 3-phosphate; (S)-Lactate; 3-Phospho-D-glycerate; beta-D-Glucose; 3-Phospho-D-glyceroyl phosphate; alpha-D-Glucose; D-Fructose 1,6-bisphosphate; Ethanol; 2-Phospho-D-glycerate; alpha-D-Glucose 6-phosphate; 2,3-Bisphospho-D-glycerate; beta-D-Glucose 6-phosphate; Salicin; 2-(alpha-Hydroxyethyl)thiamine diphosphate; Arbutin; Arbutin 6-phosphate; Salicin 6-phosphate; Enzyme N6-(lipoyl)lysine; Enzyme N6-(dihydrolipoyl)lysine; [Dihydrolipoyllysine-residue acetyltransferase] S-acetyldihydrolipoyllysine

The pathway described above: Glycolysis / Gluconeogenesis - Lagopus muta (rock ptarmigan)
KEGG pathway lmut00010
Class: Metabolism > Carbohydrate metabolism

Glycolysis is the process of converting glucose into pyruvate and generating small amounts of ATP (energy) and NADH (reducing power). It is a central pathway that produces important precursor metabolites: six-carbon compounds of glucose-6P and fructose-6P and three-carbon compounds of glycerone-P, glyceraldehyde-3P, glycerate-3P, phosphoenolpyruvate, and pyruvate. Acetyl-CoA, another important precursor metabolite, is produced by oxidative decarboxylation of pyruvate. When the enzyme genes of this pathway are examined in completely sequenced genomes, the reaction steps of three-carbon compounds from glycerone-P to pyruvate form a conserved core module, which is found in almost all organisms and which sometimes contains operon structures in bacterial genomes. Gluconeogenesis is a synthesis pathway of glucose from noncarbohydrate precursors. It is essentially a reversal of glycolysis with minor variations of alternative paths.

Modules complete in this genome
* Glycolysis, core module involving three-carbon compounds (M00002)
* Gluconeogenesis, oxaloacetate => fructose-6P (M00003)
* Glycolysis (Embden-Meyerhof pathway), glucose => pyruvate (M00001)
* Pyruvate oxidation, pyruvate => acetyl-CoA (M00307)

Related pathways
* Citrate cycle (TCA cycle); Pentose phosphate pathway; Starch and sucrose metabolism; Pyruvate metabolism; Propanoate metabolism
